A KEGG organism pathway
Organism: Rhinopithecus bieti (black snub-nosed monkey) (Eukaryotes > Animals > Mammals > Primates)
The steps and any description are KEGG's general ones. This genome's genes are matched to them by orthology.

## Interactions and regulation (reference wiring, genes placed by orthology)
- Calcitriol binds VDR.
- VDR induces expression of SLC34A2/SLC34A3/SLC34A1, TRPV6, S100G, ATP2B2 group (ATP2B2, ATP2B4, ATP2B1, ATP2B3) and SLC8A3/SLC8A2/SLC8A1.
- Calcium cation binds S100G.
- S100G dissociates from Calcium cation.
- Copper binds MT2A group (MT2A, 108522302 [MT1_2], 108533848 [MT1_2], 108533849 [MT1_2], 108533851 [MT1_2], 108533852 [MT1_2], 108533853 [MT1_2], 108533854 [MT1_2], 108533855 [MT1_2], 108533857 [MT1_2], 108533858 [MT1_2], 108533860 [MT1_2], 108533861 [MT1_2]).
- MT2A group binds Zinc cation.
- SLC40A1 binds HEPH/HEPHL1.
- Fe3+ binds TF/108529873 [TF].
- Copper binds ATOX1.

## Genes
- HMOX1 (108540867): heme oxygenase 1 isoform X1 [K00510; EC 1.14.14.18]
- FTH1 (108533596): ferritin heavy chain [K00522; EC 1.16.3.1]
- 108542403: LOW QUALITY PROTEIN: ferritin heavy chain-like [K00522; EC 1.16.3.1]
- FXYD2 (108536391): sodium/potassium-transporting ATPase subunit gamma isoform X1 [K01538]
- ATP1A4 (108524039): sodium/potassium-transporting ATPase subunit alpha-4 isoform X1 [K01539; EC 7.2.2.13]
- ATP1A2 (108524041): sodium/potassium-transporting ATPase subunit alpha-2 [K01539; EC 7.2.2.13]
- ATP1A1 (108528132): sodium/potassium-transporting ATPase subunit alpha-1 [K01539; EC 7.2.2.13]
- ATP1B2 (108514361): sodium/potassium-transporting ATPase subunit beta-2 [K01540]
- ATP1B3 (108522426): sodium/potassium-transporting ATPase subunit beta-3 isoform X1 [K01540]
- ATP1B1 (108527281): sodium/potassium-transporting ATPase subunit beta-1 [K01540]
- ATP1B4 (108535342): protein ATP1B4 [K01540]
- TRPV6 (108526175): transient receptor potential cation channel subfamily V member 6 isoform X1 [K04975]
- TRPM6 (108542658): transient receptor potential cation channel subfamily M member 6 isoform X1 [K04981; EC 2.7.11.1]
- TRPM7 (108544826): transient receptor potential cation channel subfamily M member 7 [K04982; EC 2.7.11.1]
- CLCN2 (108525129): chloride channel protein 2 isoform X1 [K05011]
- SLC6A19 (108513716): sodium-dependent neutral amino acid transporter B(0)AT1 [K05334]
- SLC8A3 (108520278): sodium/calcium exchanger 3 isoform X1 [K05849]
- SLC8A2 (108540286): LOW QUALITY PROTEIN: sodium/calcium exchanger 2 [K05849]
- SLC8A1 (108542784): sodium/calcium exchanger 1 isoform X1 [K05849]
- ATP2B2 (108512290): plasma membrane calcium-transporting ATPase 2 isoform X1 [K05850; EC 7.2.2.10]
- ATP2B4 (108515001): plasma membrane calcium-transporting ATPase 4 isoform X1 [K05850; EC 7.2.2.10]
- ATP2B1 (108527219): LOW QUALITY PROTEIN: plasma membrane calcium-transporting ATPase 1 [K05850; EC 7.2.2.10]
- ATP2B3 (108535088): plasma membrane calcium-transporting ATPase 3 isoform X1 [K05850; EC 7.2.2.10]
- ATOX1 (108532022): copper chaperone [K07213]
- CYBRD1 (108522275): cytochrome b reductase 1 isoform X1 [K08370; EC 7.2.1.3]
- VDR (108515961): vitamin D3 receptor isoform X1 [K08539]
- SLC9A3 (108527214): sodium/hydrogen exchanger 3 isoform X1 [K12040]
- FTL (108523625): ferritin light chain [K13625]
- SLC26A3 (108540491): solute carrier family 26 (chloride anion exchanger), member 3 [K14078]
- SLC5A1 (108527591): sodium/glucose cotransporter 1 [K14158]
- SLC46A1 (108539951): MFS transporter, PCFT/HCP family, solute carrier family 46 (folate transporter), member 1 [K14613]
- SLC34A2 (108525899): sodium-dependent phosphate transport protein 2B isoform X1 [K14683]
- SLC34A3 (108542861): sodium-dependent phosphate transport protein 2C isoform X1 [K14683]
- SLC34A1 (108544773): sodium-dependent phosphate transport protein 2A isoform X1 [K14683]
- SLC40A1 (108524417): solute carrier family 40 (iron-regulated transporter), member 1 [K14685]
- SLC31A1 (108532161): solute carrier family 31 (copper transporter), member 1 [K14686]
- SLC30A1 (108515876): solute carrier family 30 (zinc transporter), member 1 [K14688]
- SLC26A9 (108535155): solute carrier family 26 (sulfate anion transporter), member 9 [K14706]
- SLC39A4 (108536603): solute carrier family 39 (zinc transporter), member 4 [K14710]
- S100G (108522914): protein S100-G [K14734]
- HEPH (108518400): hephaestin [K14735; EC 1.16.3.1]
- HEPHL1 (108530687): hephaestin-like protein 1 [K14735; EC 1.16.3.1]
- TF (108529865): serotransferrin [K14736]
- 108529873: serotransferrin isoform X1 [K14736]
- STEAP1 (108540575): metalloreductase STEAP1 [K14737; EC 1.16.1.-]
- STEAP2 (108540570): metalloreductase STEAP2 [K14738; EC 1.16.1.-]
- 108522302: metallothionein-2 [K14739]
- MT2A (108533846): metallothionein-2 [K14739]
- 108533848: metallothionein-1E [K14739]
- 108533849: metallothionein-1E-like [K14739]
- 108533851: metallothionein-1F-like isoform X1 [K14739]
- 108533852: metallothionein-1-like [K14739]
- 108533853: metallothionein-1F-like [K14739]
- 108533854: metallothionein-1E-like [K14739]
- 108533855: metallothionein-1E-like [K14739]
- 108533857: metallothionein-1E-like [K14739]
- 108533858: metallothionein-1L-like isoform X1 [K14739]
- 108533860: metallothionein-like [K14739]
- 108533861: metallothionein-1X [K14739]
- ATP7B (108519344): copper-transporting ATPase 2 isoform X1 [K17686; EC 7.2.2.8]
- 108523268: copper-transporting ATPase 1-like [K17686; EC 7.2.2.8]
- 108532863: copper-transporting ATPase 1 [K17686; EC 7.2.2.8]
- SLC11A2 (108521603): natural resistance-associated macrophage protein 2 isoform X1 [K21398]
- HMOX2 (108538293): heme oxygenase 2 [K21418; EC 1.14.14.18]

Name of this pathway: Mineral absorption - Rhinopithecus bieti (black snub-nosed monkey)
KEGG pathway rbb04978
Class: Organismal Systems > Digestive system

Minerals are one of the five fundamental groups of nutrients needed to sustain life. Of the minerals, calcium plays innumerable roles in our bodies, serving as a main component of bone as well as an intracellular messenger in muscle contraction/relaxation, neural networks, the immune system, and endocrine/exocrine cells. Iron, copper, and other metals are required for redox reactions (as cofactors) and for oxygen transport and binding (in hemoglobin and myoglobin). Many enzymes require specific metal atoms to complete their catalytic functions. Animal tissues need moderate quantities of some elements (Ca, P, K, Na, Mg, S, and Cl) and trace amounts of others (Mn, Fe, I, Co, Cr, Cu, Zn, and Se). The minerals are absorbed by either passive or active transport systems through the intestinal mucosa, often using specialized transport proteins, such as ferritin for Fe3+ and vitamin D-induced protein for calcium.
